A KEGG organism pathway
Organism: Candidatus Endoriftia persephonae (Prokaryotes > Bacteria > other Gammaproteobacteria > Endoriftia)
Genes are placed on KEGG's reference pathway by orthology. The organism may not use every step.
Only part of this genome's gene assignments is listed here.

Reaction sequence 1:
1. Phosphoenolpyruvate + D-Erythrose 4-phosphate => 2-Dehydro-3-deoxy-D-arabino-heptonate 7-phosphate. Phosphoenolpyruvate + D-Erythrose 4-phosphate + H2O <=> 2-Dehydro-3-deoxy-D-arabino-heptonate 7-phosphate + Orthophosphate (R01826, EC 2.5.1.54). Catalysed by 3-deoxy-7-phosphoheptulonate synthase: aroG (L0Y14_04035).
2. 2-Dehydro-3-deoxy-D-arabino-heptonate 7-phosphate => 3-Dehydroquinate. 2-Dehydro-3-deoxy-D-arabino-heptonate 7-phosphate <=> 3-Dehydroquinate + Orthophosphate (R03083, EC 4.2.3.4). Catalysed by 3-dehydroquinate synthase: aroB (L0Y14_15965).
3. 3-Dehydroquinate <=> 3-Dehydroshikimate. 3-Dehydroquinate <=> 3-Dehydroshikimate + H2O (R03084, EC 4.2.1.10). Catalysed by 3-dehydroquinate dehydratase II: aroQ (L0Y14_01435).
4. 3-Dehydroshikimate <=> Shikimate. Shikimate + NADP+ <=> 3-Dehydroshikimate + NADPH + H+ (R02413, EC 1.1.1.25). Catalysed by shikimate dehydrogenase: aroE (L0Y14_15685).
5. Shikimate => Shikimate 3-phosphate. ATP + Shikimate <=> ADP + Shikimate 3-phosphate (R02412, EC 2.7.1.71). Catalysed by shikimate kinase: aroK (L0Y14_15970).
6. Shikimate 3-phosphate <=> 5-O-(1-Carboxyvinyl)-3-phosphoshikimate. Phosphoenolpyruvate + Shikimate 3-phosphate <=> Orthophosphate + 5-O-(1-Carboxyvinyl)-3-phosphoshikimate (R03460, EC 2.5.1.19). Catalysed by 3-phosphoshikimate 1-carboxyvinyltransferase: aroA (L0Y14_06745).
7. 5-O-(1-Carboxyvinyl)-3-phosphoshikimate => Chorismate. 5-O-(1-Carboxyvinyl)-3-phosphoshikimate <=> Chorismate + Orthophosphate (R01714, EC 4.2.3.5). Catalysed by chorismate synthase: aroC (L0Y14_10420).

Reaction sequence 2 (genes listed for only part of it):
1. Chorismate => Anthranilate. Chorismate + Ammonia <=> Anthranilate + Pyruvate + H2O (R00985, EC 4.1.3.27). Catalysed by anthranilate synthase component I: trpE (L0Y14_01110); anthranilate synthase component II: L0Y14_01115. Alternatively: Chorismate + L-Glutamine <=> Anthranilate + Pyruvate + L-Glutamate (R00986, EC 4.1.3.27). Catalysed by anthranilate synthase component I: trpE; anthranilate synthase component II: L0Y14_01115.
2. Anthranilate <=> N-(5-Phospho-D-ribosyl)anthranilate. N-(5-Phospho-D-ribosyl)anthranilate + Diphosphate <=> Anthranilate + 5-Phospho-alpha-D-ribose 1-diphosphate (R01073, EC 2.4.2.18). Catalysed by anthranilate phosphoribosyltransferase: trpD (L0Y14_01135).
3. N-(5-Phospho-D-ribosyl)anthranilate <=> 1-(2-Carboxyphenylamino)-1-deoxy-D-ribulose 5-phosphate. Reaction R03509.
4. 1-(2-Carboxyphenylamino)-1-deoxy-D-ribulose 5-phosphate <=> Indoleglycerol phosphate. 1-(2-Carboxyphenylamino)-1-deoxy-D-ribulose 5-phosphate <=> Indoleglycerol phosphate + CO2 + H2O (R03508, EC 4.1.1.48). Catalysed by indole-3-glycerol phosphate synthase: trpC (L0Y14_01150).
5. Indoleglycerol phosphate <=> L-Tryptophan. L-Serine + Indoleglycerol phosphate <=> L-Tryptophan + D-Glyceraldehyde 3-phosphate + H2O (R02722, EC 4.2.1.20). Catalysed by tryptophan synthase alpha chain: trpA (L0Y14_10355); tryptophan synthase beta chain: trpB (L0Y14_10360); tryptophan synthase beta chain: L0Y14_03870.

Further reactions:
* Chorismate <=> Prephenate (R01715, EC 5.4.99.5). Catalysed by chorismate mutase / prephenate dehydratase: pheA (L0Y14_06730).
* Prephenate => Phenylpyruvate. Prephenate <=> Phenylpyruvate + H2O + CO2 (R01373, EC 4.2.1.51). Catalysed by chorismate mutase / prephenate dehydratase: pheA.
* Phenylpyruvate <=> L-Phenylalanine. L-Phenylalanine + 2-Oxoglutarate <=> Phenylpyruvate + L-Glutamate (R00694, EC 2.6.1.1, 2.6.1.9). Catalysed by aspartate aminotransferase: L0Y14_06000; histidinol-phosphate aminotransferase: hisC (L0Y14_01245), hisC (L0Y14_06735).
* 3-(4-Hydroxyphenyl)pyruvate <=> L-Tyrosine. L-Tyrosine + 2-Oxoglutarate <=> 3-(4-Hydroxyphenyl)pyruvate + L-Glutamate (R00734, EC 2.6.1.1, 2.6.1.9). Catalysed by aspartate aminotransferase: L0Y14_06000; histidinol-phosphate aminotransferase: hisC.
* L-Arogenate => L-Phenylalanine. L-Arogenate <=> L-Phenylalanine + H2O + CO2 (R00691, EC 4.2.1.51). Catalysed by chorismate mutase / prephenate dehydratase: pheA.
* Indoleglycerol phosphate <=> Indole. Indoleglycerol phosphate <=> Indole + D-Glyceraldehyde 3-phosphate (R02340, EC 4.2.1.20). Catalysed by tryptophan synthase alpha chain: trpA; tryptophan synthase beta chain: trpB; tryptophan synthase beta chain: L0Y14_03870.
* Indole => L-Tryptophan. L-Serine + Indole <=> L-Tryptophan + H2O (R00674, EC 4.2.1.20). Catalysed by tryptophan synthase alpha chain: trpA; tryptophan synthase beta chain: trpB; tryptophan synthase beta chain: L0Y14_03870.

The pathway described above: Phenylalanine, tyrosine and tryptophan biosynthesis - Candidatus Endoriftia persephonae
KEGG pathway eps00400
Class: Metabolism > Amino acid metabolism

Modules complete in this genome:
* Shikimate pathway, phosphoenolpyruvate + erythrose-4P => chorismate (M00022)
* Tryptophan biosynthesis, chorismate => tryptophan (M00023)
